Lanosterol biosynthesis in Penicilliopsis zonata CBS 506.65

Class: Terpene metabolism. Proteins placed by automatic annotation (unreviewed entries).

Sub-pathway: lanosterol from farnesyl diphosphate
Step 1 of 3: squalene synthase (EC 2.5.1.21). Genes: ASPZODRAFT_127920 (A0A1L9SX65)
  2 (2E,6E)-farnesyl diphosphate + NADPH + H(+) = squalene + 2 diphosphate + NADP(+) [RHEA:32295]
  2 (2E,6E)-farnesyl diphosphate + NADH + H(+) = squalene + 2 diphosphate + NAD(+) [RHEA:32299]
Step 2 of 3: squalene monooxygenase (EC 1.14.14.17). Genes: ASPZODRAFT_165164 (A0A1L9SLU1)
  squalene + reduced [NADPH--hemoprotein reductase] + O2 = (S)-2,3-epoxysqualene + oxidized [NADPH--hemoprotein reductase] + H2O + H(+) [RHEA:25282]
